Novobiocin biosynthesis - Nitrosomonas communis
KEGG pathway nco00401
Organism: Nitrosomonas communis (Prokaryotes > Bacteria > Betaproteobacteria > Nitrosomonas)
Derived from the reference map by orthology, which does not show that the pathway is active here.
Class: Metabolism > Biosynthesis of other secondary metabolites

## Reactions
- L-Tyrosine <=> 3-(4-Hydroxyphenyl)pyruvate. L-Tyrosine + 2-Oxoglutarate <=> 3-(4-Hydroxyphenyl)pyruvate + L-Glutamate (R00734, EC 2.6.1.1, 2.6.1.9). Catalysed by aspartate aminotransferase: AAW31_02685; histidinol-phosphate aminotransferase: AAW31_16765, AAW31_17430.
- Prephenate => 3-(4-Hydroxyphenyl)pyruvate. Prephenate + NAD+ <=> 3-(4-Hydroxyphenyl)pyruvate + CO2 + NADH + H+ (R01728, EC 1.3.1.12). Catalysed by prephenate dehydrogenase: AAW31_16770.
